Pathway: Sulfur relay system - Spiroplasma turonicum
KEGG pathway stur04122
Organism: Spiroplasma turonicum (Prokaryotes > Bacteria > Mycoplasmatota > Spiroplasma)
Projected from a reference pathway through KEGG orthologs, so not all of it need apply to this organism.
Class: Genetic Information Processing > Folding, sorting and degradation

[Genes]
  mnmA (STURON_00790): tRNA-specific 2-thiouridylase MnmA [K00566; EC 2.8.1.13]
  thiI (STURON_00158): thiamine biosynthesis protein ThiI [K03151; EC 2.8.1.4]
